One subsystem of EMBL GEMs Acinetobacter gerneri DSM 14967 CIP 107464, a genome-scale metabolic model of Acinetobacter gerneri DSM 14967 CIP 107464: 11 reactions and 17 genes.
The model file names no subsystems; reactions are grouped by the subsystem or pathway that their identifiers have in BiGG, VMH, KEGG or MetaCyc, so a group may be only a fragment of its pathway.

- CoA + S Succinyldihydrolipoamide -> Succinyl-CoA + Dihydrolipoamide in the cytosol. Oxoglutarate dehydrogenase (dihydrolipoamide S-succinyltransferase) (EC 2.3.1.61), encoded by odhB.
- ATP + CoA + Succinate <-> ADP + Phosphate + Succinyl-CoA in the cytosol. Succinyl-CoA synthetase (ADP-forming) (EC 6.2.1.5), encoded by sucC and sucD.
- Fumarate + H2O <-> L-Malate in the cytosol. Fumarase (EC 4.2.1.2), encoded by F960_RS01015 or fumC.
- L-Malate + NAD+ <-> H+ + NADH + Oxaloacetate in the cytosol. Malate dehydrogenase (EC 1.1.1.37), encoded by F960_RS17945.
- Acetyl-CoA + H2O + Oxaloacetate -> Citrate + CoA + H+ in the cytosol. Citrate synthase (EC 2.3.3.3), encoded by gltA.
- Citrate <-> Isocitrate in the cytosol. Aconitase (EC 4.2.1.3), encoded by acnA or F960_RS06300.
- Cis-Aconitate + H2O <-> Isocitrate in the cytosol. Aconitase (half-reaction B, Isocitrate hydro-lyase) (EC 4.2.1.3), encoded by acnA or F960_RS06300.
- Isocitrate + NADP+ <-> 2-Oxoglutarate + CO2 + NADPH in the cytosol. Isocitrate dehydrogenase (NADP) (EC 1.1.1.42), encoded by icd or F960_RS15915.
- 2-Oxoglutarate + CoA + NAD+ -> CO2 + NADH + Succinyl-CoA in the cytosol. 2-Oxogluterate dehydrogenase (EC 2.3.1.61), encoded by F960_RS09495 and odhB and lpdA.
- Citrate <-> Cis-Aconitate + H2O in the cytosol. Aconitase (half-reaction A, Citrate hydro-lyase) (EC 4.2.1.3), encoded by acnA or F960_RS06300.
- FADH2 + Fumarate -> FAD + Succinate in the cytosol. Succinate dehydrogenase (EC 1.3.5.1), encoded by sdhD and F960_RS09485 and F960_RS09490 and sdhC.

Genes: acnA, F960_RS06300, odhB, F960_RS09495, lpdA, gltA, F960_RS01015, fumC, icd, F960_RS15915, F960_RS17945, sdhD, F960_RS09485, F960_RS09490, sdhC, sucC, sucD

Subsystem: Citric Acid Cycle